Toluene degradation - Mycobacteroides abscessus subsp. massiliense CCUG 48898 = JCM 15300
KEGG pathway mabl00623
Organism: Mycobacteroides abscessus subsp. massiliense CCUG 48898 = JCM 15300 (Prokaryotes > Bacteria > Actinomycetota > Mycobacteroides)
The steps and any description are KEGG's general ones. This genome's genes are matched to them by orthology.
Class: Metabolism > Xenobiotics biodegradation and metabolism

Reactions
  Benzyl alcohol => Benzaldehyde. Benzyl alcohol + NAD+ <=> Benzaldehyde + NADH + H+ (R01763, EC 1.1.1.90). Catalysed by aryl-alcohol dehydrogenase: MMASJCM_4453.
  3-Chloro-2-methyldienelactone => 3-Chloro-2-methylmaleylacetate. 3-Chloro-2-methyldienelactone + H2O <=> 3-Chloro-2-methylmaleylacetate (R09220, EC 3.1.1.45). Catalysed by carboxymethylenebutenolidase: MMASJCM_3630.
  2-Chloro-5-methyl-cis-dienelactone => 2-Chloro-5-methylmaleylacetate. 2-Chloro-5-methyl-cis-dienelactone + H2O <=> 2-Chloro-5-methylmaleylacetate (R09222, EC 3.1.1.45). Catalysed by carboxymethylenebutenolidase: MMASJCM_3630.
